# Lipoic acid metabolism - Leptospirillum ferriphilum ML-04
KEGG pathway lfi00785
Organism: Leptospirillum ferriphilum ML-04 (Prokaryotes > Bacteria > Nitrospirota > Leptospirillum)
Genes are placed on KEGG's reference pathway by orthology. The organism may not use every step.
Class: Metabolism > Metabolism of cofactors and vitamins

[Glycine cleavage system (module M00621, complete in this genome)]
1) Glycine + Lipoylprotein <=> [Protein]-S8-aminomethyldihydrolipoyllysine + CO2 (R03425, EC 1.4.4.2). Catalysed by glycine cleavage system P protein (glycine dehydrogenase) subunit 1: LFML04_0213; glycine cleavage system P protein (glycine dehydrogenase) subunit 2: LFML04_0214.
2) [Protein]-S8-aminomethyldihydrolipoyllysine + Tetrahydrofolate <=> Dihydrolipoylprotein + 5,10-Methylenetetrahydrofolate + Ammonia (R04125, EC 2.1.2.10). Catalysed by glycine cleavage system T protein (aminomethyltransferase): LFML04_0211.
3) Dihydrolipoylprotein <=> Lipoylprotein. Dihydrolipoylprotein + NAD+ <=> Lipoylprotein + NADH + H+ (R03815, EC 1.8.1.4). Catalysed by dihydrolipoyl dehydrogenase: LFML04_1324, LFML04_0159.
4) From the substrate of step 2: Glycine + Tetrahydrofolate => Ammonia + 5,10-Methylenetetrahydrofolate. Glycine + Tetrahydrofolate + NAD+ <=> 5,10-Methylenetetrahydrofolate + Ammonia + CO2 + NADH + H+ (R01221, EC 1.4.1.27). Catalysed by glycine cleavage system P protein (glycine dehydrogenase) subunit 1: LFML04_0213; glycine cleavage system P protein (glycine dehydrogenase) subunit 2: LFML04_0214; dihydrolipoyl dehydrogenase: LFML04_1324, LFML04_0159; glycine cleavage system T protein (aminomethyltransferase): LFML04_0211; glycine cleavage system H protein: LFML04_0212.

[Lipoic acid biosynthesis, plants and bacteria, octanoyl-ACP => dihydrolipoyl-E2/H (module M00881, partly present)]
1) Octanoyl-[acp] => [Lipoyl-carrier protein E2]-N6-octanoyl-L-lysine. Reaction R12427. No gene is listed for this step.
2) [Lipoyl-carrier protein E2]-N6-octanoyl-L-lysine => Enzyme N6-(dihydrolipoyl)lysine. [Lipoyl-carrier protein E2]-N6-octanoyl-L-lysine + [Fe-S] cluster scaffold protein carrying a [4Fe-4S]2+ cluster + 2 S-Adenosyl-L-methionine + 2 Reduced [2Fe-2S] ferredoxin + 8 H+ <=> Enzyme N6-(dihydrolipoyl)lysine + [Fe-S] cluster scaffold protein + 2 Hydrogen sulfide + 4 Fe2+ + 2 L-Methionine + 2 5'-Deoxyadenosine + 2 Oxidized [2Fe-2S] ferredoxin (R12423, EC 2.8.1.8). Catalysed by lipoyl synthase: acoS (LFML04_2199).
3) From the substrate of step 1: Octanoyl-[acp] => [Glycine cleavage system H]-N6-octanoyl-L-lysine. Reaction R12428. No gene is listed for this step.
4) [Glycine cleavage system H]-N6-octanoyl-L-lysine => Dihydrolipoylprotein. [Glycine cleavage system H]-N6-octanoyl-L-lysine + [Fe-S] cluster scaffold protein carrying a [4Fe-4S]2+ cluster + 2 S-Adenosyl-L-methionine + 2 Reduced [2Fe-2S] ferredoxin + 8 H+ <=> Dihydrolipoylprotein + [Fe-S] cluster scaffold protein + 2 Hydrogen sulfide + 4 Fe2+ + 2 L-Methionine + 2 5'-Deoxyadenosine + 2 Oxidized [2Fe-2S] ferredoxin (R12424, EC 2.8.1.8). Catalysed by lipoyl synthase: acoS.

[Further reactions]
- Enzyme N6-(dihydrolipoyl)lysine <=> Enzyme N6-(lipoyl)lysine. Enzyme N6-(dihydrolipoyl)lysine + NAD+ <=> Enzyme N6-(lipoyl)lysine + NADH + H+ (R07618, EC 1.8.1.4). Catalysed by dihydrolipoyl dehydrogenase: LFML04_1324, LFML04_0159.
- (R)-Lipoate => Lipoyl-AMP. ATP + (R)-Lipoate <=> Diphosphate + Lipoyl-AMP (R07770, EC 6.3.1.20). Catalysed by lipoate---protein ligase: lplA (LFML04_0215).
- Octanoic acid => [Lipoyl-carrier protein E2]-N6-octanoyl-L-lysine. ATP + Octanoic acid + Lipoyl-carrier protein E2 <=> [Lipoyl-carrier protein E2]-N6-octanoyl-L-lysine + AMP + Diphosphate (R12429, EC 6.3.1.20). Catalysed by lipoate---protein ligase: lplA.
- (R)-Lipoate => Lipoylprotein. ATP + (R)-Lipoate + Glycine cleavage system H <=> Lipoylprotein + AMP + Diphosphate (R12433, EC 6.3.1.20). Catalysed by lipoate---protein ligase: lplA.
- Dihydrolipoate => Dihydrolipoyl-AMP. ATP + Dihydrolipoate <=> Dihydrolipoyl-AMP + Diphosphate (R12434). Catalysed by lipoate---protein ligase: lplA.
- (R)-Lipoate => Enzyme N6-(lipoyl)lysine. ATP + (R)-Lipoate + Lipoyl-carrier protein E2 <=> Enzyme N6-(lipoyl)lysine + AMP + Diphosphate (R12449, EC 6.3.1.20). Catalysed by lipoate---protein ligase: lplA.

[Modules complete in this genome]
- Glycine cleavage system (M00621)
